Organism: Amphibacillus xylanus NBRC 15112. Proteins placed by automatic annotation (unreviewed entries).

Sub-pathway: FAD from FMN
Step 1 of 1: FAD synthase (EC 2.7.7.2); riboflavin kinase (EC 2.7.1.26). Genes: ribC (AXY_14540, K0J4F8)
  FMN + ATP + H(+) = FAD + diphosphate [RHEA:17237]
  riboflavin + ATP = FMN + ADP + H(+) [RHEA:14357]

Pathway: FAD biosynthesis (cofactor biosynthesis) in Amphibacillus xylanus NBRC 15112.
